Protein biosynthesis > ribosome biogenesis > large ribosomal subunit (LSU) > LSU proteome > component RPL34
Sorghum bicolor, MapMan bin assignment (PLAZA 5.0)

Identifier: 17.1.2.1.34
Parent bin: Protein biosynthesis > ribosome biogenesis > large ribosomal subunit (LSU) > LSU proteome

Genes assigned to this bin (3):
- LOC8076595 (60S ribosomal protein L34)
- LOC8077830 (60S ribosomal protein L34)
- LOC8060244 (60S ribosomal protein L34)
